Vibrio cholerae infection - Mus caroli (Ryukyu mouse)
KEGG pathway mcal05110
Organism: Mus caroli (Ryukyu mouse) (Eukaryotes > Animals > Mammals > Rodents)
Genes are placed on KEGG's reference pathway by orthology. The organism may not use every step.
Class: Human Diseases > Infectious disease: bacterial

Interactions and regulation (reference wiring, genes placed by orthology)
  Atp6v1a group (Atp6v1a, Atp6v1b1, Atp6v1b2, Atp6v1c2, Atp6v1c1, Atp6v1d, Atp6v1e2, Atp6v1e1, Atp6v1f, Atp6v1g1, Atp6v1g3, Atp6v1g2, Atp6v0e1, Atp6v0e2, Tcirg1, Atp6v0a2, Atp6v0a4, Atp6v0a1, Atp6v0d2, Atp6v0d1, Atp6v1h, Atp6ap1, Atp6v0c, Atp6v0b, 110290013 [ATPeV1G]) activates H+ by phosphorylation.
  Ero1a activates Pdia4.
  Gnas/110308334 [GNAS] activates Adcy3/Adcy9.
  Kcnq1 activates Potassium cation by phosphorylation.
  Kcnq1 activates Prkacb/Prkaca, Slc12a2 and Adcy3/Adcy9 by phosphorylation via 3',5'-Cyclic AMP.
  Prkacb/Prkaca activates Adcy3/Adcy9 by phosphorylation via 3',5'-Cyclic AMP.
  Prkacb/Prkaca activates Cftr by phosphorylation.
  Cftr activates Cl- by phosphorylation.
  Slc12a2 activates Potassium cation, Sodium cation and Cl- by phosphorylation.
  Slc12a2 activates Prkacb/Prkaca and Adcy3/Adcy9 by phosphorylation via 3',5'-Cyclic AMP.
  Prkca activates Plcg1/Plcg2 by phosphorylation via Diacylglycerol.
  Prkca activates Actb/Actg1 by phosphorylation.

Genes
  Plcg1 (110290454): 1-phosphatidylinositol 4,5-bisphosphate phosphodiesterase gamma-1 [K01116; EC 3.1.4.11]
  Atp6v1h (110305043): V-type proton ATPase subunit H isoform X1 [K02144]
  Atp6v1a (110311958): V-type proton ATPase catalytic subunit A [K02145; EC 7.1.2.2]
  Atp6v0d2 (110293484): V-type proton ATPase subunit d 2 [K02146]
  Atp6v0d1 (110299833): V-type proton ATPase subunit d 1 [K02146]
  Atp6v1b1 (110296652): V-type proton ATPase subunit B, kidney isoform isoform X2 [K02147]
  Atp6v1b2 (110300753): V-type proton ATPase subunit B, brain isoform [K02147]
  Atp6v1c2 (110306754): V-type proton ATPase subunit C 2 isoform X3 [K02148]
  Atp6v1c1 (110310247): V-type proton ATPase subunit C 1 [K02148]
  Atp6v1d (110306911): V-type proton ATPase subunit D [K02149]
  Atp6v1e2 (110284052): V-type proton ATPase subunit E 2 [K02150]
  Atp6v1e1 (110295768): V-type proton ATPase subunit E 1 [K02150]
  Atp6v1f (110296591): V-type proton ATPase subunit F [K02151]
  110290013: V-type H+-transporting ATPase subunit G [K02152]
  Atp6v1g1 (110292685): V-type proton ATPase subunit G 1 [K02152]
  Atp6v1g3 (110304817): V-type proton ATPase subunit G 3 [K02152]
  Atp6v1g2 (110312623): V-type proton ATPase subunit G 2 [K02152]
  Atp6v0e1 (110283770): V-type proton ATPase subunit e 1 [K02153]
  Atp6v0e2 (110296101): V-type proton ATPase subunit e 2 [K02153]
  Tcirg1 (110285319): V-type proton ATPase 116 kDa subunit a [K02154]
  Atp6v0a2 (110294291): V-type proton ATPase 116 kDa subunit a [K02154]
  Atp6v0a4 (110296561): V-type proton ATPase 116 kDa subunit a [K02154]
  Atp6v0a1 (110305748): V-type proton ATPase 116 kDa subunit a isoform X6 [K02154]
  Atp6v0c (110312576): V-type proton ATPase 16 kDa proteolipid subunit [K02155]
  Prkca (110304357): protein kinase C alpha type [K02677; EC 2.7.11.13]
  Atp6v0b (110292638): V-type proton ATPase 21 kDa proteolipid subunit [K03661]
  Atp6ap1 (110286977): V-type proton ATPase subunit S1 [K03662]
  Prkacb (110290795): cAMP-dependent protein kinase catalytic subunit beta isoform X2 [K04345; EC 2.7.11.11]
  Prkaca (110300173): cAMP-dependent protein kinase catalytic subunit alpha isoform X1 [K04345; EC 2.7.11.11]
  Gnas (110308282): guanine nucleotide-binding protein G(s) subunit alpha isoforms XLas isoform X1 [K04632]
  110308334: neuroendocrine secretory protein 55 [K04632]
  Kcnq1 (110297798): potassium voltage-gated channel KQT-like subfamily member 1 [K04926]
  Cftr (110296314): cystic fibrosis transmembrane conductance regulator [K05031; EC 5.6.1.6]
  Actb (110295381): actin, cytoplasmic 1 [K05692]
  Actg1 (110304283): actin, cytoplasmic 2 [K05692]
  Tjp1 (110297425): tight junction protein ZO-1 isoform X6 [K05701]
  Plcg2 (110300336): 1-phosphatidylinositol 4,5-bisphosphate phosphodiesterase gamma-2 isoform X1 [K05859; EC 3.1.4.11]
  Tjp2 (110285404): tight junction protein ZO-2 isoform X2 [K06098]
  110293687: protein transport protein Sec61 subunit gamma-like [K07342]
  Sec61g (110305606): protein transport protein Sec61 subunit gamma isoform X1 [K07342]
  110309427: protein transport protein Sec61 subunit gamma-like [K07342]
  Arf1 (110304233): ADP-ribosylation factor 1 isoform X2 [K07937]
  110304952: ADP-ribosylation factor 2 [K07937]
  Adcy3 (110306494): adenylate cyclase type 3 isoform X2 [K08043; EC 4.6.1.1]
  Adcy9 (110311555): adenylate cyclase type 9 isoform X2 [K08049; EC 4.6.1.1]
  Sec61b (110293129): protein transport protein Sec61 subunit beta [K09481]
  Pdia4 (110295593): protein disulfide-isomerase A4 [K09582; EC 5.3.4.1]
  Kdelr2 (110294319): ER lumen protein-retaining receptor 2 [K10949]
  Kdelr1 (110298824): ER lumen protein-retaining receptor 1 [K10949]
  Kdelr3 (110310934): ER lumen protein-retaining receptor 3 [K10949]
  Ero1a (110309594): ERO1-like protein alpha [K10950; EC 1.8.4.-]
  Slc12a2 (110284787): solute carrier family 12 member 2 isoform X1 [K10951]
  Sec61a1 (110295994): protein transport protein Sec61 subunit alpha [K10956]
  Sec61a2 (110311759): protein transport protein Sec61 subunit alpha isoform X1 [K10956]
